Organism: Geodermatophilus pulveris. Proteins placed by automatic annotation (unreviewed entries).

Sub-pathway: (S)-tetrahydrodipicolinate from L-aspartate
Step 1 of 4: aspartate kinase (EC 2.7.2.4). Genes: SAMN06893096_10665 (A0A239G7P3)
  L-aspartate + ATP = 4-phospho-L-aspartate + ADP [RHEA:23776]
Step 2 of 4: aspartate-semialdehyde dehydrogenase (EC 1.2.1.11). Genes: asd (SAMN06893096_10666, A0A239G816)
  L-aspartate 4-semialdehyde + phosphate + NADP(+) = 4-phospho-L-aspartate + NADPH + H(+) [RHEA:24284]
Step 3 of 4: 4-hydroxy-tetrahydrodipicolinate synthase (EC 4.3.3.7). Genes: dapA (SAMN06893096_110151, A0A239IGH0)
  L-aspartate 4-semialdehyde + pyruvate = (2S,4S)-4-hydroxy-2,3,4,5-tetrahydrodipicolinate + H2O + H(+) [RHEA:34171]
Step 4 of 4: 4-hydroxy-tetrahydrodipicolinate reductase (EC 1.17.1.8). Genes: dapB (SAMN06893096_101717, A0A239BKJ2)
  (S)-2,3,4,5-tetrahydrodipicolinate + NADP(+) + H2O = (2S,4S)-4-hydroxy-2,3,4,5-tetrahydrodipicolinate + NADPH + H(+) [RHEA:35331]
  (S)-2,3,4,5-tetrahydrodipicolinate + NAD(+) + H2O = (2S,4S)-4-hydroxy-2,3,4,5-tetrahydrodipicolinate + NADH + H(+) [RHEA:35323]

Sub-pathway: LL-2,6-diaminopimelate from (S)-tetrahydrodipicolinate (succinylase route)
Step 1 of 3: 2,3,4,5-tetrahydropyridine-2,6-dicarboxylate N-succinyltransferase (EC 2.3.1.117). Genes: dapD (SAMN06893096_103107, A0A239DCX7)
  (S)-2,3,4,5-tetrahydrodipicolinate + succinyl-CoA + H2O = (S)-2-succinylamino-6-oxoheptanedioate + CoA [RHEA:17325]

Sub-pathway: DL-2,6-diaminopimelate from LL-2,6-diaminopimelate
Step 1 of 1: diaminopimelate epimerase (EC 5.1.1.7). Genes: dapF (SAMN06893096_110116, A0A239IDD9)
  (2S,6S)-2,6-diaminopimelate = meso-2,6-diaminopimelate [RHEA:15393]

Sub-pathway: L-lysine from DL-2,6-diaminopimelate
Step 1 of 1: diaminopimelate decarboxylase (EC 4.1.1.20). Genes: lysA (SAMN06893096_101512, A0A239B9H7)
  meso-2,6-diaminopimelate + H(+) = L-lysine + CO2 [RHEA:15101]

Pathway: L-lysine biosynthesis via DAP pathway (amino-acid biosynthesis) in Geodermatophilus pulveris.
